C21-steroid hormone metabolism in Hucho hucho

Class: Lipid metabolism. Proteins placed by automatic annotation (unreviewed entries).

Member: cholesterol monooxygenase (side-chain-cleaving) (EC 1.14.15.6). Genes: ENSHHUG00000044842.1 (A0A4W5QSE1)
  6 reduced [adrenodoxin] + cholesterol + 3 O2 + 6 H(+) = 4-methylpentanal + pregnenolone + 6 oxidized [adrenodoxin] + 4 H2O [RHEA:35739]
